# Lipid metabolism > fatty acid biosynthesis > plastidial fatty acid synthase (ptFAS) system > ketoacyl-ACP synthase (ptKAS) activities

Organism: Glycine max
Source: MapMan bin assignment (PLAZA 5.0)

Lipid metabolism > fatty acid biosynthesis > plastidial fatty acid synthase (ptFAS) system > ketoacyl-ACP synthase (ptKAS) activities > ketoacyl-ACP synthase I (4):
- KASI (beta-ketoacyl-ACP synthetase I)
- LOC100798044 (3-oxoacyl-[acyl-carrier-protein] synthase I, chloroplastic)
- LOC100808453 (3-oxoacyl-[acyl-carrier-protein] synthase I, chloroplastic-like)
- LOC548028 (beta-ketoacyl-ACP synthetase I-2)

Lipid metabolism > fatty acid biosynthesis > plastidial fatty acid synthase (ptFAS) system > ketoacyl-ACP synthase (ptKAS) activities > ketoacyl-ACP synthase II (3):
KASII-A, KASII-B, LOC100794872

Lipid metabolism > fatty acid biosynthesis > plastidial fatty acid synthase (ptFAS) system > ketoacyl-ACP synthase (ptKAS) activities > ketoacyl-ACP synthase III (3):
- LOC100807972 (3-oxoacyl-[acyl-carrier-protein] synthase 3 A, chloroplastic)
- LOC100813007 (3-oxoacyl-[acyl-carrier-protein] synthase 3 A, chloroplastic)
- LOC548033 (beta-ketoacyl-acyl carrier protein synthase III)

Identifier: 5.1.4.2
Parent bin: Lipid metabolism > fatty acid biosynthesis > plastidial fatty acid synthase (ptFAS) system
Child terms with annotated genes: Lipid metabolism > fatty acid biosynthesis > plastidial fatty acid synthase (ptFAS) system > ketoacyl-ACP synthase (ptKAS) activities > ketoacyl-ACP synthase I (4); Lipid metabolism > fatty acid biosynthesis > plastidial fatty acid synthase (ptFAS) system > ketoacyl-ACP synthase (ptKAS) activities > ketoacyl-ACP synthase II (3); Lipid metabolism > fatty acid biosynthesis > plastidial fatty acid synthase (ptFAS) system > ketoacyl-ACP synthase (ptKAS) activities > ketoacyl-ACP synthase III (3)
